RNA biosynthesis > transcriptional regulation > AHL transcription factor superfamily > clade-A transcription factor (AHL)
Medicago truncatula, MapMan bin assignment (PLAZA 5.0)

Identifier: 15.5.8.1
Parent bin: RNA biosynthesis > transcriptional regulation > AHL transcription factor superfamily

Genes assigned to this bin (12):
Medtr1g044155, Medtr1g073860, Medtr1g079810, Medtr3g068035, Medtr3g100470, Medtr4g098450, Medtr5g011520, Medtr5g066020, Medtr5g080580, Medtr5g091630, Medtr7g080980, Medtr8g036060
